Pathway: D-Amino acid metabolism - Aerococcus urinaehominis
KEGG pathway auh00470
Organism: Aerococcus urinaehominis (Prokaryotes > Bacteria > Bacilli > Aerococcus)
The steps and any description are KEGG's general ones. This genome's genes are matched to them by orthology.
Class: Metabolism > Metabolism of other amino acids

Reactions
L-Alanine <=> D-Alanine (R00401, EC 5.1.1.1). Catalysed by alanine racemase: AWM75_03090.
D-Alanine => D-Alanyl-D-alanine. ATP + 2 D-Alanine <=> ADP + Orthophosphate + D-Alanyl-D-alanine (R01150, EC 6.3.2.4). Catalysed by D-alanine-D-alanine ligase: AWM75_03905.
D-Glutamate => UDP-N-acetylmuramoyl-L-alanyl-D-glutamate. ATP + UDP-N-acetylmuramoyl-L-alanine + D-Glutamate <=> ADP + Orthophosphate + UDP-N-acetylmuramoyl-L-alanyl-D-glutamate (R02783, EC 6.3.2.9). Catalysed by UDP-N-acetylmuramoylalanine--D-glutamate ligase: murD (AWM75_06550).
L-Glutamate <=> D-Glutamate (R00260, EC 5.1.1.3). Catalysed by glutamate racemase: AWM75_02290.
D-Serine <=> Pyruvate. D-Serine <=> Pyruvate + Ammonia (R00221, EC 4.3.1.18). Catalysed by D-serine dehydratase: AWM75_07330.
meso-2,6-Diaminoheptanedioate => L-Lysine. meso-2,6-Diaminoheptanedioate <=> L-Lysine + CO2 (R00451, EC 4.1.1.20). Catalysed by diaminopimelate decarboxylase: AWM75_00435.
